# Vitamin B6 metabolism - Leptotrichia buccalis
KEGG pathway lba00750
Organism: Leptotrichia buccalis (Prokaryotes > Bacteria > Fusobacteriota > Leptotrichia)
Genes are placed on KEGG's reference pathway by orthology. The organism may not use every step.
Class: Metabolism > Metabolism of cofactors and vitamins

Reactions
D-Ribose 5-phosphate + D-Glyceraldehyde 3-phosphate + L-Glutamine => Pyridoxal phosphate. D-Ribose 5-phosphate + D-Glyceraldehyde 3-phosphate + L-Glutamine <=> Pyridoxal phosphate + L-Glutamate + 3 H2O + Orthophosphate (R10089, EC 4.3.3.6). Catalysed by pyridoxal 5'-phosphate synthase pdxS subunit: Lebu_1508; pyridoxal 5'-phosphate synthase pdxT subunit: Lebu_1507.
O-Phospho-4-hydroxy-L-threonine => 4-Hydroxy-L-threonine. O-Phospho-4-hydroxy-L-threonine + H2O <=> 4-Hydroxy-L-threonine + Orthophosphate (R05086, EC 4.2.3.1). Catalysed by threonine synthase: Lebu_0876.
Pyridoxal => Pyridoxal phosphate. ATP + Pyridoxal <=> ADP + Pyridoxal phosphate (R00174, EC 2.7.1.35). Catalysed by pyridoxine kinase: Lebu_0489.
Pyridoxine => Pyridoxine phosphate. ATP + Pyridoxine <=> ADP + Pyridoxine phosphate (R01909, EC 2.7.1.35). Catalysed by pyridoxine kinase: Lebu_0489.
Pyridoxamine => Pyridoxamine phosphate. ATP + Pyridoxamine <=> ADP + Pyridoxamine phosphate (R02493, EC 2.7.1.35). Catalysed by pyridoxine kinase: Lebu_0489.

Modules complete in this genome
Pyridoxal phosphate biosynthesis, R5P + glyceraldehyde-3P + glutamine => pyridoxal-P (M00916)
